PpGpp biosynthesis in Paenibacillus methanolicus

Class: Purine metabolism. Proteins placed by automatic annotation (unreviewed entries).

Sub-pathway: ppGpp from GTP
Step 1 of 2: GTP diphosphokinase (EC 2.7.6.5). Genes: BCM02_10692 (A0A5S5C603)
  GTP + ATP = guanosine 3'-diphosphate 5'-triphosphate + AMP [RHEA:22088]

Not placed at a step:
Other members. Genes: BCM02_112101 (A0A5S5BWV9), BCM02_10655 (A0A5S5C3R2)
